Urea cycle in Psilocybe cyanescens

Class: Nitrogen metabolism. Proteins placed by automatic annotation (unreviewed entries).

Sub-pathway: L-ornithine and urea from L-arginine
Step 1 of 1: arginase (EC 3.5.3.1). Genes: CVT25_015225 (A0A409XR89)
  L-arginine + H2O = urea + L-ornithine [RHEA:20569]
